# RNA processing > organelle machinery > RNA modification

Organism: Sorghum bicolor
Source: MapMan bin assignment (PLAZA 5.0)

RNA processing > organelle machinery > RNA modification > tRNA modification (2):
LOC8059800, LOC8070065

RNA processing > organelle machinery > RNA modification > rRNA methylation (1):
- LOC8057541 (ribosomal RNA small subunit methyltransferase H)

RNA processing > organelle machinery > RNA modification > C-to-U RNA editing (68):
- LOC110432757 (uncharacterized LOC110432757)
- LOC110433581 (putative pentatricopeptide repeat-containing protein At1g17630)
- LOC110433902 (pentatricopeptide repeat-containing protein At1g80270, mitochondrial-like)
- LOC110435107 (organelle RRM domain-containing protein 1, chloroplastic)
- LOC8054512 (pentatricopeptide repeat-containing protein ELI1, chloroplastic)
- LOC8055306 (putative pentatricopeptide repeat-containing protein At3g11460, mitochondrial)
- LOC8056537 (pentatricopeptide repeat-containing protein At3g62890)
- LOC8057319 (zinc finger protein VAR3, chloroplastic)
- LOC8057856 (pentatricopeptide repeat-containing protein At3g13880)
- LOC8058243 (putative pentatricopeptide repeat-containing protein At5g52630)
- LOC8058461 (pentatricopeptide repeat-containing protein At4g14050, mitochondrial)
- LOC8058905 (pentatricopeptide repeat-containing protein At3g46790, chloroplastic)
- LOC8059634 (pentatricopeptide repeat-containing protein At2g22410, mitochondrial)
- LOC8060314 (putative pentatricopeptide repeat-containing protein At1g56570)
- LOC8060654 (glycine-rich RNA-binding protein 8)
- LOC8061176 (pentatricopeptide repeat-containing protein At2g02980, chloroplastic)
- LOC8062429 (pentatricopeptide repeat-containing protein DOT4, chloroplastic)
- LOC8062858 (putative pentatricopeptide repeat-containing protein At3g25060, mitochondrial)
- LOC8062922 (zinc finger protein VAR3, chloroplastic)
- LOC8063656 (pentatricopeptide repeat-containing protein At1g59720, chloroplastic/mitochondrial)
- LOC8063924 (multiple organellar RNA editing factor 2, chloroplastic)
- LOC8063926 (pentatricopeptide repeat-containing protein At3g22150, chloroplastic)
- LOC8064014 (pentatricopeptide repeat-containing protein At2g03880, mitochondrial)
- LOC8064104 (glycine-rich RNA-binding protein 2, mitochondrial)
- LOC8064710 (pentatricopeptide repeat-containing protein At1g15510, chloroplastic)
- LOC8065315 (pentatricopeptide repeat-containing protein At2g15690)
- LOC8065941 (pentatricopeptide repeat-containing protein At3g49170, chloroplastic)
- LOC8066088 (pentatricopeptide repeat-containing protein At1g19720)
- LOC8066787 (multiple organellar RNA editing factor 3, mitochondrial)
- LOC8067177 (pentatricopeptide repeat-containing protein At3g02330, mitochondrial)
- LOC8069026 (multiple organellar RNA editing factor 2, chloroplastic)
- LOC8069104 (pentatricopeptide repeat-containing protein At1g80270, mitochondrial)
- LOC8070703 (pentatricopeptide repeat-containing protein At2g35030, mitochondrial)
- LOC8071692 (multiple organellar RNA editing factor 1, mitochondrial)
- LOC8073483 (pentatricopeptide repeat-containing protein At4g15720)
- LOC8074522 (pentatricopeptide repeat-containing protein At2g15690)
- LOC8075208 (pentatricopeptide repeat-containing protein At1g05750, chloroplastic)
- LOC8075461 (putative pentatricopeptide repeat-containing protein At1g64310)
- LOC8075546 (pentatricopeptide repeat-containing protein At4g32450, mitochondrial)
- LOC8075845 (putative pentatricopeptide repeat-containing protein At5g08490)
- LOC8075929 (pentatricopeptide repeat-containing protein At3g09040, mitochondrial)
- LOC8076210 (pentatricopeptide repeat-containing protein At4g30700)
- LOC8076539 (organelle RRM domain-containing protein 2, mitochondrial)
- LOC8076540 (DAG protein, chloroplastic)
- LOC8077389 (pentatricopeptide repeat-containing protein At3g13880)
- LOC8078524 (pentatricopeptide repeat-containing protein At4g32430, mitochondrial)
- LOC8078542 (pentatricopeptide repeat-containing protein At3g18020)
- LOC8078600 (pentatricopeptide repeat-containing protein At1g10910, chloroplastic)
- LOC8078726 (glycine-rich RNA-binding protein 2, mitochondrial)
- LOC8078978 (pentatricopeptide repeat-containing protein At1g25360)
- LOC8079679 (pentatricopeptide repeat-containing protein At1g11290, chloroplastic)
- LOC8081315 (pentatricopeptide repeat-containing protein At4g14850)
- LOC8081727 (organelle RRM domain-containing protein 2, mitochondrial)
- LOC8082028 (multiple organellar RNA editing factor 8, chloroplastic/mitochondrial)
- LOC8082169 (putative pentatricopeptide repeat-containing protein At5g09950)
- LOC8082521 (pentatricopeptide repeat-containing protein At5g55740, chloroplastic)
- LOC8082854 (pentatricopeptide repeat-containing protein At2g20540)
- LOC8083127 (uncharacterized LOC8083127)
- LOC8083933 (pentatricopeptide repeat-containing protein At4g21300)
- LOC8085129 (pentatricopeptide repeat-containing protein At4g14170)
- LOC8085387 (zinc finger protein VAR3, chloroplastic)
- LOC8085510 (pentatricopeptide repeat-containing protein At5g08305)
- LOC8086445 (pentatricopeptide repeat-containing protein At4g18520, chloroplastic)
- Sobic.001G116800
- Sobic.001G485700
- Sobic.004G291100
- Sobic.006G085800
- Sobic.010G092801

RNA processing > organelle machinery > RNA modification > A-to-I RNA editing (1):
LOC8078299

Identifier: 16.11.3
Parent bin: RNA processing > organelle machinery
Child terms with annotated genes: RNA processing > organelle machinery > RNA modification > tRNA modification (2); RNA processing > organelle machinery > RNA modification > rRNA methylation (1); RNA processing > organelle machinery > RNA modification > C-to-U RNA editing (68); RNA processing > organelle machinery > RNA modification > A-to-I RNA editing (1)
